Siroheme biosynthesis in Oxalicibacterium solurbis

Class: Porphyrin-containing compound metabolism. Proteins placed by automatic annotation (unreviewed entries).

Other members. Genes: GCM10011430_05570 (A0A8J3F5A4), cobA (GCM10011430_27230, A0A8J3F6V0)
